Corynebacterium-Pseudopelargi (paromita98/RECONSTRUCTION-OF-GENOME-SCALE-METABOLIC-MODEL): glycolysis II (from fructose 6-phosphate)
Organism: Corynebacterium pseudopelargi
39 reactions and 9 genes.

1. 2-phospho-D-glycerate hydro-lyase (phosphoenolpyruvate-forming), EC 4.2.1.11
   2-Phospho-D-glycerate <=> H2O + Phosphoenolpyruvate  (cytosol)
   Genes: NZ_CP033898_1_1588086_1586815

2. ATP:pyruvate 2-O-phosphotransferase, EC 2.7.1.40
   H+ + ADP + Phosphoenolpyruvate => Pyruvate + ATP  (cytosol)
   Genes: NZ_CP033898_1_867571_868974

3. ATP:pyruvate,water phosphotransferase, EC 2.7.9.2
   H2O + Pyruvate + ATP => Phosphate + 3 H+ + AMP + Phosphoenolpyruvate  (cytosol)

4. GTP:pyruvate 2-O-phosphotransferase, EC 2.7.1.40
   H+ + Phosphoenolpyruvate + GDP => Pyruvate + GTP  (cytosol)
   Genes: NZ_CP033898_1_867571_868974

5. CTP:pyruvate 2-O-phosphotransferase, EC 2.7.1.40
   H+ + Phosphoenolpyruvate + CDP => Pyruvate + CTP  (cytosol)
   Genes: NZ_CP033898_1_867571_868974

6. CTP:D-fructose-6-phosphate 1-phosphotransferase, EC 2.7.1.11
   CTP + D-fructose-6-phosphate => H+ + CDP + D-fructose-1,6-bisphosphate  (cytosol)
   Genes: NZ_CP033898_1_1399711_1398686

7. D-Fructose-1,6-bisphosphate 1-phosphohydrolase, EC 3.1.3.11
   H2O + D-fructose-1,6-bisphosphate => Phosphate + D-fructose-6-phosphate  (cytosol)
   Genes: NZ_CP033898_1_1565803_1566744

8. ATP:D-fructose-6-phosphate 1-phosphotransferase, EC 2.7.1.11
   ATP + D-fructose-6-phosphate => H+ + ADP + D-fructose-1,6-bisphosphate  (cytosol)
   Genes: NZ_CP033898_1_1399711_1398686

9. D-fructose-1,6-bisphosphate D-glyceraldehyde-3-phosphate-lyase (glycerone-phosphate-forming), EC 4.1.2.13, 4.1.2.7
   D-fructose-1,6-bisphosphate <=> Glycerone-phosphate + Glyceraldehyde3-phosphate  (cytosol)

10. D-glyceraldehyde-3-phosphate aldose-ketose-isomerase, EC 5.3.1.1
   Glyceraldehyde3-phosphate <=> Glycerone-phosphate  (cytosol)
   Genes: NZ_CP033898_1_1140176_1140943

11. Sedoheptulose 1,7-bisphosphate D-glyceraldehyde-3-phosphate-lyase, EC 4.1.2.13, 4.1.2.7
   Sedoheptulose 1,7-bisphosphate <=> Glycerone-phosphate + D-Erythrose4-phosphate  (cytosol)

12. D-Fructose 1-phosphate D-glyceraldehyde-3-phosphate-lyase, EC 4.1.2.13, 4.1.2.7
   D-fructose-1-phosphate <=> Glycerone-phosphate + D-Glyceraldehyde  (cytosol)

13. beta-D-fructose-1,6-bisphosphate D-glyceraldehyde-3-phosphate-lyase (glycerone-phosphate-forming), EC 4.1.2.13, 4.1.2.7
   1,6-di-O-phosphonato-beta-D-fructofuranose <=> Glycerone-phosphate + Glyceraldehyde3-phosphate  (cytosol)

14. D-Glyceraldehyde-3-phosphate:NAD+ oxidoreductase(phosphorylating), EC 1.2.1.12
   Phosphate + NAD + Glyceraldehyde3-phosphate <=> H+ + NADH + 1,3-Bisphospho-D-glycerate  (cytosol)
   Genes: NZ_CP033898_1_1137636_1138616 or NZ_CP033898_1_1609410_1610819

15. ATP:3-phospho-D-glycerate 1-phosphotransferase, EC 2.7.2.3
   ATP + 3-Phosphoglycerate <=> ADP + 1,3-Bisphospho-D-glycerate  (cytosol)
   Genes: NZ_CP033898_1_1138894_1140102

16. UTP:D-fructose-6-phosphate 1-phosphotransferase, EC 2.7.1.11
   UTP + D-fructose-6-phosphate => H+ + UDP + D-fructose-1,6-bisphosphate  (cytosol)
   Genes: NZ_CP033898_1_1399711_1398686

17. ITP:D-fructose-6-phosphate 1-phosphotransferase, EC 2.7.1.11
   ITP + D-fructose-6-phosphate => H+ + IDP + D-fructose-1,6-bisphosphate  (cytosol)
   Genes: NZ_CP033898_1_1399711_1398686

18. ITP:pyruvate 2-O-phosphotransferase, EC 2.7.1.40
   H+ + Phosphoenolpyruvate + IDP => Pyruvate + ITP  (cytosol)
   Genes: NZ_CP033898_1_867571_868974

19. ITP:Sedoheptulose 7-phosphate 1-phosphotransferase, EC 2.7.1.11
   ITP + Sedoheptulose7-phosphate => H+ + IDP + Sedoheptulose 1,7-bisphosphate  (cytosol)
   Genes: NZ_CP033898_1_1399711_1398686

20. ITP:D-Tagatose 6-phosphate 1-phosphotransferase, EC 2.7.1.11
   ITP + D-Tagatose 6-phosphate => H+ + IDP + D-Tagatose 1,6-biphosphate  (cytosol)
   Genes: NZ_CP033898_1_1399711_1398686

21. ITP:D-fructose-6-phosphate 1-phosphotransferase, EC 2.7.1.11
   ITP + 6-O-phosphonato-beta-D-fructofuranose => H+ + IDP + 1,6-di-O-phosphonato-beta-D-fructofuranose  (cytosol)
   Genes: NZ_CP033898_1_1399711_1398686

22. beta-D-Fructose 1,6-bisphosphate 1-phosphohydrolase, EC 3.1.3.11
   H2O + 1,6-di-O-phosphonato-beta-D-fructofuranose => Phosphate + 6-O-phosphonato-beta-D-fructofuranose  (cytosol)
   Genes: NZ_CP033898_1_1565803_1566744

23. CTP:D-fructose-6-phosphate 1-phosphotransferase, EC 2.7.1.11
   CTP + 6-O-phosphonato-beta-D-fructofuranose => H+ + CDP + 1,6-di-O-phosphonato-beta-D-fructofuranose  (cytosol)
   Genes: NZ_CP033898_1_1399711_1398686

24. Fructose-bisphosphatase, EC 3.1.3.11
   H2O + 1,6-di-O-phosphonato-beta-D-fructofuranose => Phosphate + D-fructose-6-phosphate  (cytosol)
   Genes: NZ_CP033898_1_1565803_1566744

25. UTP:D-fructose-6-phosphate 1-phosphotransferase, EC 2.7.1.11
   UTP + 6-O-phosphonato-beta-D-fructofuranose => H+ + UDP + 1,6-di-O-phosphonato-beta-D-fructofuranose  (cytosol)
   Genes: NZ_CP033898_1_1399711_1398686

26. ATP:D-fructose-6-phosphate 1-phosphotransferase, EC 2.7.1.11
   ATP + 6-O-phosphonato-beta-D-fructofuranose => H+ + ADP + 1,6-di-O-phosphonato-beta-D-fructofuranose  (cytosol)
   Genes: NZ_CP033898_1_1399711_1398686

27. CTP:Sedoheptulose 7-phosphate 1-phosphotransferase, EC 2.7.1.11
   CTP + Sedoheptulose7-phosphate => H+ + CDP + Sedoheptulose 1,7-bisphosphate  (cytosol)
   Genes: NZ_CP033898_1_1399711_1398686

28. CTP:D-Tagatose 6-phosphate 1-phosphotransferase, EC 2.7.1.11
   CTP + D-Tagatose 6-phosphate => H+ + CDP + D-Tagatose 1,6-biphosphate  (cytosol)
   Genes: NZ_CP033898_1_1399711_1398686

29. UTP:pyruvate 2-O-phosphotransferase, EC 2.7.1.40
   H+ + UDP + Phosphoenolpyruvate => Pyruvate + UTP  (cytosol)
   Genes: NZ_CP033898_1_867571_868974

30. UTP:Sedoheptulose 7-phosphate 1-phosphotransferase, EC 2.7.1.11
   UTP + Sedoheptulose7-phosphate => H+ + UDP + Sedoheptulose 1,7-bisphosphate  (cytosol)
   Genes: NZ_CP033898_1_1399711_1398686

31. UTP:D-Tagatose 6-phosphate 1-phosphotransferase, EC 2.7.1.11
   UTP + D-Tagatose 6-phosphate => H+ + UDP + D-Tagatose 1,6-biphosphate  (cytosol)
   Genes: NZ_CP033898_1_1399711_1398686

32. dATP:pyruvate 2-O-phosphotransferase, EC 2.7.1.40
   H+ + Phosphoenolpyruvate + dADP => Pyruvate + dATP  (cytosol)
   Genes: NZ_CP033898_1_867571_868974

33. dGTP:pyruvate 2-O-phosphotransferase, EC 2.7.1.40
   H+ + Phosphoenolpyruvate + dGDP => Pyruvate + dGTP  (cytosol)
   Genes: NZ_CP033898_1_867571_868974

34. NTP:pyruvate O2-phosphotransferase, EC 2.7.1.40
   H+ + Phosphoenolpyruvate + NDP => Pyruvate + NTP  (cytosol)
   Genes: NZ_CP033898_1_867571_868974

35. 2,3-bisphospho-D-glycerate 2-phosphohydrolase, EC 5.4.2.11, 3.1.3.13
   H2O + DPG => Phosphate + 2 H+ + 3-Phosphoglycerate  (cytosol)
   Genes: NZ_CP033898_1_2128075_2127377

36. 2-Phospho-D-glycerate 2,3-phosphomutase, EC 5.4.2.11, 3.1.3.13
   2-Phospho-D-glycerate <=> 3-Phosphoglycerate  (cytosol)
   Genes: NZ_CP033898_1_2128075_2127377

37. ATP:Sedoheptulose 7-phosphate 1-phosphotransferase, EC 2.7.1.11
   ATP + Sedoheptulose7-phosphate => H+ + ADP + Sedoheptulose 1,7-bisphosphate  (cytosol)
   Genes: NZ_CP033898_1_1399711_1398686

38. ATP:D-tagatose-6-phosphate 1-phosphotransferase, EC 2.7.1.11
   ATP + D-Tagatose 6-phosphate => H+ + ADP + D-Tagatose 1,6-biphosphate  (cytosol)
   Genes: NZ_CP033898_1_1399711_1398686

39. 3-Phospho-D-erythronate hydro-lyase, EC 4.2.1.11
   3-Phospho-D-erythronate <=> H2O + Phosphoenol-4-deoxy-3-tetrulosonate  (cytosol)
   Genes: NZ_CP033898_1_1588086_1586815